Phospholipid metabolism in Xenorhabdus bovienii str. kraussei Quebec

Class: Lipid metabolism. Proteins placed by automatic annotation (unreviewed entries).

Member: acyl phosphate:glycerol-3-phosphate acyltransferase (EC 2.3.1.275). Genes: ygiH (XBKQ1_2560007, A0A077PHS7)
  an acyl phosphate + sn-glycerol 3-phosphate = a 1-acyl-sn-glycero-3-phosphate + phosphate [RHEA:34075]
Member: phosphate acyltransferase (EC 2.3.1.274). Genes: plsX (XBKQ1_1850034, A0A077PH32)
  a fatty acyl-[ACP] + phosphate = an acyl phosphate + holo-[ACP] [RHEA:42292]
